# Pgant9
Organism: Drosophila melanogaster
Protein name: Putative polypeptide N-acetylgalactosaminyltransferase 9

Ligands in cell-cell communication lists:
1. BthD (Selenoprotein BthD): listed by FlyPhoneDB2; other; low rank; prediction
2. CG18641: listed by FlyPhoneDB2; other; low rank; prediction